Fatty acid beta-oxidation in Microbacterium paludicola

Class: Lipid metabolism. Proteins placed by automatic annotation (unreviewed entries).

Member: 3-hydroxyacyl-CoA dehydrogenase (EC 1.1.1.35). Genes: E4U02_07030 (A0A4Y9FWI7)
  a (3S)-3-hydroxyacyl-CoA + NAD(+) = a 3-oxoacyl-CoA + NADH + H(+) [RHEA:22432]
